XMP biosynthesis via de novo pathway in Cystobacter fuscus DSM 2262

Class: Purine metabolism. Proteins placed by automatic annotation (unreviewed entries).

Sub-pathway: XMP from IMP
Step 1 of 1: IMP dehydrogenase (EC 1.1.1.205). Genes: guaB (D187_008285, S9Q335)
  IMP + NAD(+) + H2O = XMP + NADH + H(+) [RHEA:11708]
